Reactions with no subsystem in Ruminococcus gnavus ATCC 29149
Subsystem of AGORA2 Ruminococcus gnavus ATCC 29149, a genome-scale metabolic model of Ruminococcus gnavus ATCC 29149, version 2.01. It holds 9 reactions and 12 genes.

- ADP [cytosol] + 4 H+ [extracellular space] + phosphate [cytosol] => ATP [cytosol] + H2O [cytosol] + 3 H+ [cytosol]. ATP synthase (four protons for one ATP) (EC 3.6.3.14), encoded by 411470.6.peg.1546 and 411470.6.peg.1547 and 411470.6.peg.1548 and 411470.6.peg.1549 and 411470.6.peg.1550 and 411470.6.peg.1551 and 411470.6.peg.1552 and 411470.6.peg.1553.
- 4 L-cysteine + O2 => 2 L-cystine + 2 H2O in the extracellular space. Extracellular electron shuttle, cysteine to oxygen, F. prausnitzii specific, no gene assigned.
- 2 L-cysteine + Riboflavin <=> L-cystine + Reduced riboflavin in the extracellular space. Extracellular electron shuttle, riboflavin to cysteine, F. prausnitzii specific, no gene assigned.
- O2 + 2 Reduced riboflavin => 2 H2O + 2 Riboflavin in the extracellular space. Aerobic reductase, extracellular (Riboflavin), encoded by 411470.6.387_22.peg or 411470.6.388_21.peg.
- 2 Reduced glutathione + Riboflavin <=> Oxidized glutathione + Reduced riboflavin in the extracellular space. Extracellular electron shuttle, riboflavin to glutathione, F. prausnitzii specific, no gene assigned.
- 4 Reduced glutathione + O2 => 2 Oxidized glutathione + 2 H2O in the extracellular space. Extracellular electron shuttle, glutathione to oxygen, F. prausnitzii specific, no gene assigned.
- 5 H+ + 3 NADH + Nitrite => 2 H2O + 3 NAD+ + Ammonium in the cytosol. nitrite Reductase (NADH) (EC 1.7.1.15), encoded by 411470.6.1539_52.peg or 411470.6.1540_49.peg.
- 5 H+ + 3 NADPH + Nitrite => 2 H2O + 3 NADP+ + Ammonium in the cytosol. Nitrite reductase (NADP) (EC 1.7.1.4), encoded by 411470.6.1539_52.peg or 411470.6.1540_49.peg.
- 0.0078094 acyl carrier protein + 0.029088 Peptidoglycan polymer (n subunits) + 0.50006 L-alanine + 0.0078094 S-Adenosyl-L-methionine + 0.28827 L-arginine + 0.23468 L-asparagine + 0.23468 L-aspartate + 40.1701 ATP + 0.0078094 calcium(2+) + 0.0078094 Chloride + 0.0078094 CoA + 0.0078094 Co2+ + 0.12988 CTP + 0.0078094 Cu2+ + 0.08898 L-cysteine + 0.011747 dATP + 0.011747 dCTP + 0.011747 dGTP + DNA replication + 0.011747 dTTP + 0.0078094 FAD + 0.0078094 Fe2+ + 0.0078094 Fe3+ + 0.25601 L-glutamine + 0.25601 L-glutamate + 0.5958 Glycine + 0.001806 glycerol teichoic acid (n=45), linked, unsubstituted + 0.001806 glycerol teichoic acid (n=45), linked, D-ala substituted + 0.001806 glycerol teichoic acid (n=45), linked, glucose substituted + 0.2091 GTP + 34.7965 H2O + 0.092623 L-histidine + 0.28255 L-isoleucine + 0.0078094 potassium + 0.43866 L-leucine + 0.33355 L-lysine + 0.14934 L-methionine + 0.0078094 magnesium + 0.0078094 Mn2+ + 0.0078094 NAD+ + 0.0078094 NADP+ + 0.18056 L-phenylalanine + 0.21543 L-proline + Protein biosynthesis + 0.0078094 Pyridoxal 5-phosphate + 0.0078094 Riboflavin + RNA transcription + 0.2097 L-serine + 0.0078094 sulfate + 0.001885 minor teichoic acid (acetylgalactosamine glucose phosphate, n=30) + 0.24665 L-threonine + 0.055157 L-tryptophan + 0.13425 L-tyrosine + 0.029088 Undecaprenyl diphosphate + 0.14027 UTP + 0.4116 L-valine + 0.0078094 Zinc => 0.029088 Peptidoglycan polymer (n-1 subunits) + 40 ADP + 0.0078094 apoprotein + Produced biomass + 40 H+ + 39.9922 phosphate + 0.6024 Diphosphate in the cytosol. biomass536, no gene assigned.

Genes: 411470.6.peg.1546, 411470.6.peg.1547, 411470.6.peg.1548, 411470.6.peg.1549, 411470.6.peg.1550, 411470.6.peg.1551, 411470.6.peg.1552, 411470.6.peg.1553, 411470.6.387_22.peg, 411470.6.388_21.peg, 411470.6.1539_52.peg, 411470.6.1540_49.peg